Pentose phosphate pathway in Brugia timori

Class: Carbohydrate degradation. Proteins placed by automatic annotation (unreviewed entries).

Sub-pathway: D-ribose 5-phosphate from D-ribulose 5-phosphate (non-oxidative stage)
Step 1 of 1: ribose-5-phosphate isomerase (EC 5.3.1.6). Genes: BTMF_LOCUS6841 (A0A0R3QM55)
  aldehydo-D-ribose 5-phosphate = D-ribulose 5-phosphate [RHEA:14657]

Sub-pathway: D-glyceraldehyde 3-phosphate and beta-D-fructose 6-phosphate from D-ribose 5-phosphate and D-xylulose 5-phosphate (non-oxidative stage)
Step 2 of 3: transaldolase (EC 2.2.1.2). Genes: BTMF_LOCUS6492 (A0A0R3QL83)
  D-sedoheptulose 7-phosphate + D-glyceraldehyde 3-phosphate = D-erythrose 4-phosphate + beta-D-fructose 6-phosphate [RHEA:17053]

Sub-pathway: D-ribulose 5-phosphate from D-glucose 6-phosphate (oxidative stage)
Step 1 of 3: glucose-6-phosphate dehydrogenase (NADP(+)) (EC 1.1.1.49); glucose-6-phosphate dehydrogenase [NAD(P)(+)] (EC 1.1.1.363). Genes: BTMF_LOCUS9208 (A0A0R3QTX2)
  D-glucose 6-phosphate + NADP(+) = 6-phospho-D-glucono-1,5-lactone + NADPH + H(+) [RHEA:15841]
Step 2 of 3: 6-phosphogluconolactonase (EC 3.1.1.31). Genes: BTMF_LOCUS6659 (A0A3P7WY33)
  6-phospho-D-glucono-1,5-lactone + H2O = 6-phospho-D-gluconate + H(+) [RHEA:12556]
Step 3 of 3: phosphogluconate dehydrogenase (NADP(+)-dependent, decarboxylating) (EC 1.1.1.44). Genes: BTMF_LOCUS11257 (A0A3P7UUD0)
  6-phospho-D-gluconate + NADP(+) = D-ribulose 5-phosphate + CO2 + NADPH [RHEA:10116]

Not placed at a step:
Other members. Genes: BTMF_LOCUS13162 (A0A0R3R576)
